AMP biosynthesis via de novo pathway in Solitalea longa

Class: Purine metabolism. Proteins placed by automatic annotation (unreviewed entries).

Sub-pathway: AMP from IMP
Step 1 of 2: adenylosuccinate synthase (EC 6.3.4.4). Genes: purA (C3K47_15915, A0A2S4ZY33)
  IMP + L-aspartate + GTP = N(6)-(1,2-dicarboxyethyl)-AMP + GDP + phosphate + 2 H(+) [RHEA:15753]
Step 2 of 2: adenylosuccinate lyase (EC 4.3.2.2). Genes: C3K47_11565 (A0A2S5A1B2)
  (2S)-2-[5-amino-1-(5-phospho-beta-D-ribosyl)imidazole-4-carboxamido]succinate = 5-amino-1-(5-phospho-beta-D-ribosyl)imidazole-4-carboxamide + fumarate [RHEA:23920]
  N(6)-(1,2-dicarboxyethyl)-AMP = fumarate + AMP [RHEA:16853]
